A KEGG organism pathway
Organism: Chanodichthys erythropterus (predatory carp) (Eukaryotes > Animals > Fishes > Cypriniformes)
Derived from the reference map by orthology, which does not show that the pathway is active here.

[Reaction sequence 1 (genes listed for only part of it)]
1) Cholesterol => 7alpha-Hydroxycholesterol. Cholesterol + Oxygen + [Reduced NADPH---hemoprotein reductase] <=> 7alpha-Hydroxycholesterol + [Oxidized NADPH---hemoprotein reductase] + H2O (R01463, EC 1.14.14.23). Catalysed by cholesterol 7alpha-monooxygenase: cyp7a1 (137003090), cyp7a1b (137030136).
2) 7alpha-Hydroxycholesterol => 7alpha-Hydroxycholest-4-en-3-one. 7alpha-Hydroxycholesterol + NAD+ <=> 7alpha-Hydroxycholest-4-en-3-one + NADH + H+ (R04263, EC 1.1.1.181). Catalysed by cholest-5-ene-3beta,7alpha-diol 3beta-dehydrogenase: hsd3b7 (137017628).
3) 7alpha-Hydroxycholest-4-en-3-one => 4-Cholesten-7alpha,12alpha-diol-3-one. 7alpha-Hydroxycholest-4-en-3-one + [Reduced NADPH---hemoprotein reductase] + Oxygen <=> 4-Cholesten-7alpha,12alpha-diol-3-one + [Oxidized NADPH---hemoprotein reductase] + H2O (R04826, EC 1.14.14.139). Catalysed by sterol 12-alpha-hydroxylase: 137002930.
4) 4-Cholesten-7alpha,12alpha-diol-3-one => 7alpha,12alpha-Dihydroxy-5beta-cholestan-3-one. Reaction R04823. No gene is listed for this step.
5) 7alpha,12alpha-Dihydroxy-5beta-cholestan-3-one => 3alpha,7alpha,12alpha-Trihydroxy-5beta-cholestane. Reaction R04824 or R04825. No gene is listed for this step.
6) 3alpha,7alpha,12alpha-Trihydroxy-5beta-cholestane => 3alpha,7alpha,12alpha,26-Tetrahydroxy-5beta-cholestane. 3alpha,7alpha,12alpha-Trihydroxy-5beta-cholestane + Oxygen + 2 H+ + 2 Reduced adrenal ferredoxin <=> 3alpha,7alpha,12alpha,26-Tetrahydroxy-5beta-cholestane + H2O + 2 Oxidized adrenal ferredoxin (R04807, EC 1.14.15.15). Catalysed by cholestanetriol 26-monooxygenase: cyp27a2 (137011746), 137035621, 137035858, 137035919, cyp27a3 (137036502).
7) 3alpha,7alpha,12alpha,26-Tetrahydroxy-5beta-cholestane <=> 3alpha,7alpha,12alpha-Trihydroxy-5beta-cholestan-26-al (R08759, EC 1.14.15.15). Catalysed by cholestanetriol 26-monooxygenase: cyp27a2, 137035621, 137035858, 137035919, cyp27a3.
8) 3alpha,7alpha,12alpha-Trihydroxy-5beta-cholestan-26-al => 3alpha,7alpha,12alpha-Trihydroxy-5beta-cholestanoate. 3alpha,7alpha,12alpha-Trihydroxy-5beta-cholestan-26-al + Oxygen + 2 H+ + 2 Reduced adrenal ferredoxin <=> 3alpha,7alpha,12alpha-Trihydroxy-5beta-cholestanoate + H2O + 2 Oxidized adrenal ferredoxin (R08761, EC 1.14.15.15). Catalysed by cholestanetriol 26-monooxygenase: cyp27a2, 137035621, 137035858, 137035919, cyp27a3.
9) 3alpha,7alpha,12alpha-Trihydroxy-5beta-cholestanoate => (25R)-3alpha,7alpha,12alpha-Trihydroxy-5beta-cholestan-26-oyl-CoA. Reaction R08733. No gene is listed for this step.
10) (25R)-3alpha,7alpha,12alpha-Trihydroxy-5beta-cholestan-26-oyl-CoA <=> (25S)-3alpha,7alpha,12alpha-Trihydroxy-5beta-cholestan-26-oyl-CoA (R08734, EC 5.1.99.4). Catalysed by alpha-methylacyl-CoA racemase: amacr (137012831).
11) (25S)-3alpha,7alpha,12alpha-Trihydroxy-5beta-cholestan-26-oyl-CoA => (24E)-3alpha,7alpha,12alpha-Trihydroxy-5beta-cholest-24-enoyl-CoA. Reaction R08735. No gene is listed for this step.
12) (24E)-3alpha,7alpha,12alpha-Trihydroxy-5beta-cholest-24-enoyl-CoA => (24R,25R)-3alpha,7alpha,12alpha,24-Tetrahydroxy-5beta-cholestanoyl-CoA. (24R,25R)-3alpha,7alpha,12alpha,24-Tetrahydroxy-5beta-cholestanoyl-CoA <=> (24E)-3alpha,7alpha,12alpha-Trihydroxy-5beta-cholest-24-enoyl-CoA + H2O (R04813, EC 4.2.1.107). Catalysed by (3R)-3-hydroxyacyl-CoA dehydrogenase / 3a,7a,12a-trihydroxy-5b-cholest-24-enoyl-CoA hydratase / enoyl-CoA hydratase 2: hsd17b4 (137026767).
13) (24R,25R)-3alpha,7alpha,12alpha,24-Tetrahydroxy-5beta-cholestanoyl-CoA => 3alpha,7alpha,12alpha-Trihydroxy-5beta-24-oxocholestanoyl-CoA. (24R,25R)-3alpha,7alpha,12alpha,24-Tetrahydroxy-5beta-cholestanoyl-CoA + NAD+ <=> 3alpha,7alpha,12alpha-Trihydroxy-5beta-24-oxocholestanoyl-CoA + NADH + H+ (R04812, EC 1.1.1.-). Catalysed by (3R)-3-hydroxyacyl-CoA dehydrogenase / 3a,7a,12a-trihydroxy-5b-cholest-24-enoyl-CoA hydratase / enoyl-CoA hydratase 2: hsd17b4.
14) 3alpha,7alpha,12alpha-Trihydroxy-5beta-24-oxocholestanoyl-CoA => Choloyl-CoA. Propanoyl-CoA + Choloyl-CoA <=> CoA + 3alpha,7alpha,12alpha-Trihydroxy-5beta-24-oxocholestanoyl-CoA (R03719, EC 2.3.1.176). Catalysed by sterol carrier protein 2: scp2a (137002543).
15) Choloyl-CoA => Cholic acid. Choloyl-CoA + H2O <=> Cholic acid + CoA (R07296, EC 3.1.2.27). Catalysed by acyl-CoA thioesterase 8: acot8 (137021311).
16) From the product of step 2: 7alpha-Hydroxycholest-4-en-3-one => 7alpha-Hydroxy-5beta-cholestan-3-one. Reaction R04817. No gene is listed for this step.
17) 7alpha-Hydroxy-5beta-cholestan-3-one => 3alpha,7alpha-Dihydroxy-5beta-cholestane. Reaction R04818 or R04819. No gene is listed for this step.
18) 3alpha,7alpha-Dihydroxy-5beta-cholestane => 3alpha,7alpha,26-Trihydroxy-5beta-cholestane. 3alpha,7alpha-Dihydroxy-5beta-cholestane + Oxygen + 2 H+ + 2 Reduced adrenal ferredoxin <=> 3alpha,7alpha,26-Trihydroxy-5beta-cholestane + H2O + 2 Oxidized adrenal ferredoxin (R04806, EC 1.14.15.15). Catalysed by cholestanetriol 26-monooxygenase: cyp27a2, 137035621, 137035858, 137035919, cyp27a3.
19) 3alpha,7alpha,26-Trihydroxy-5beta-cholestane <=> 3alpha,7alpha-Dihydroxy-5beta-cholestan-26-al (R08758, EC 1.14.15.15). Catalysed by cholestanetriol 26-monooxygenase: cyp27a2, 137035621, 137035858, 137035919, cyp27a3.
20) 3alpha,7alpha-Dihydroxy-5beta-cholestan-26-al => 3alpha,7alpha-Dihydroxy-5beta-cholestanate. 3alpha,7alpha-Dihydroxy-5beta-cholestan-26-al + Oxygen + 2 H+ + 2 Reduced adrenal ferredoxin <=> 3alpha,7alpha-Dihydroxy-5beta-cholestanate + H2O + 2 Oxidized adrenal ferredoxin (R08760, EC 1.14.15.15). Catalysed by cholestanetriol 26-monooxygenase: cyp27a2, 137035621, 137035858, 137035919, cyp27a3.
21) 3alpha,7alpha-Dihydroxy-5beta-cholestanate => (25R)-3alpha,7alpha-Dihydroxy-5beta-cholestanoyl-CoA. Reaction R08738. No gene is listed for this step.
22) (25R)-3alpha,7alpha-Dihydroxy-5beta-cholestanoyl-CoA <=> (25S)-3alpha,7alpha-Dihydroxy-5beta-cholestanoyl-CoA (R08739, EC 5.1.99.4). Catalysed by alpha-methylacyl-CoA racemase: amacr.
23) (25S)-3alpha,7alpha-Dihydroxy-5beta-cholestanoyl-CoA => (24E)-3alpha,7alpha-Dihydroxy-5beta-cholest-24-enoyl-CoA. Reaction R08740. No gene is listed for this step.
24) (24E)-3alpha,7alpha-Dihydroxy-5beta-cholest-24-enoyl-CoA => (24R,25R)-3alpha,7alpha,24-Trihydroxy-5beta-cholestanoyl-CoA. (24E)-3alpha,7alpha-Dihydroxy-5beta-cholest-24-enoyl-CoA + H2O <=> (24R,25R)-3alpha,7alpha,24-Trihydroxy-5beta-cholestanoyl-CoA (R04809, EC 4.2.1.107). Catalysed by (3R)-3-hydroxyacyl-CoA dehydrogenase / 3a,7a,12a-trihydroxy-5b-cholest-24-enoyl-CoA hydratase / enoyl-CoA hydratase 2: hsd17b4.
25) (24R,25R)-3alpha,7alpha,24-Trihydroxy-5beta-cholestanoyl-CoA => 3alpha,7alpha-Dihydroxy-5beta-24-oxocholestanoyl-CoA. (24R,25R)-3alpha,7alpha,24-Trihydroxy-5beta-cholestanoyl-CoA + NAD+ <=> 3alpha,7alpha-Dihydroxy-5beta-24-oxocholestanoyl-CoA + NADH + H+ (R04810, EC 1.1.1.-). Catalysed by (3R)-3-hydroxyacyl-CoA dehydrogenase / 3a,7a,12a-trihydroxy-5b-cholest-24-enoyl-CoA hydratase / enoyl-CoA hydratase 2: hsd17b4.
26) 3alpha,7alpha-Dihydroxy-5beta-24-oxocholestanoyl-CoA => Chenodeoxycholoyl-CoA. Propanoyl-CoA + Chenodeoxycholoyl-CoA <=> CoA + 3alpha,7alpha-Dihydroxy-5beta-24-oxocholestanoyl-CoA (R04811, EC 2.3.1.176). Catalysed by sterol carrier protein 2: scp2a.
27) Chenodeoxycholoyl-CoA => Chenodeoxycholate. Chenodeoxycholate + CoA <=> Chenodeoxycholoyl-CoA + H2O (R03974, EC 3.1.2.27). Catalysed by acyl-CoA thioesterase 8: acot8.

[Further reactions]
- Cholesterol => Cerebrosterol. Cholesterol + [Reduced NADPH---hemoprotein reductase] + Oxygen <=> Cerebrosterol + [Oxidized NADPH---hemoprotein reductase] + H2O (R07207, EC 1.14.14.25). Catalysed by cholesterol 24-hydroxylase: 137019317.
- Cerebrosterol => (24S)-Cholest-5-ene-3beta,7alpha,24-triol. Cerebrosterol + [Reduced NADPH---hemoprotein reductase] + Oxygen <=> (24S)-Cholest-5-ene-3beta,7alpha,24-triol + [Oxidized NADPH---hemoprotein reductase] + H2O (R07208, EC 1.14.14.26). Catalysed by 24-hydroxycholesterol 7alpha-hydroxylase: cyp39a1 (137018506).
- (24S)-Cholest-5-ene-3beta,7alpha,24-triol => 7alpha,24-Dihydroxy-4-cholesten-3-one. (24S)-Cholest-5-ene-3beta,7alpha,24-triol + NAD+ <=> 7alpha,24-Dihydroxy-4-cholesten-3-one + NADH + H+ (R08721, EC 1.1.1.181). Catalysed by cholest-5-ene-3beta,7alpha-diol 3beta-dehydrogenase: hsd3b7.
- Cholesterol => 25-Hydroxycholesterol. Cholesterol + Reduced acceptor + Oxygen <=> 25-Hydroxycholesterol + Acceptor + H2O (R07218, EC 1.14.99.38). Catalysed by cholesterol 25-hydroxylase: ch25h (137007944), ch25hl2 (137012958), ch25hl1.1 (137022907), ch25hl1.2 (137022928), ch25hl3 (137034792).
- 25-Hydroxycholesterol => Cholest-5-ene-3beta,7alpha,25-triol. 25-Hydroxycholesterol + [Reduced NADPH---hemoprotein reductase] + Oxygen <=> Cholest-5-ene-3beta,7alpha,25-triol + [Oxidized NADPH---hemoprotein reductase] + H2O (R07209, EC 1.14.14.29). Catalysed by 25/26-hydroxycholesterol 7alpha-hydroxylase: cyp7b1 (137002711).
- Cholest-5-ene-3beta,7alpha,25-triol => 7alpha,25-Dihydroxy-4-cholesten-3-one. Cholest-5-ene-3beta,7alpha,25-triol + NAD+ <=> 7alpha,25-Dihydroxy-4-cholesten-3-one + NADH + H+ (R08723, EC 1.1.1.181). Catalysed by cholest-5-ene-3beta,7alpha-diol 3beta-dehydrogenase: hsd3b7.
- Cholesterol => Cholest-5-ene-3beta,26-diol. Cholesterol + Oxygen + 2 H+ + 2 Reduced adrenal ferredoxin <=> Cholest-5-ene-3beta,26-diol + H2O + 2 Oxidized adrenal ferredoxin (R08505, EC 1.14.15.15). Catalysed by cholestanetriol 26-monooxygenase: cyp27a2, 137035621, 137035858, 137035919, cyp27a3.
- Cholest-5-ene-3beta,26-diol => 7alpha,27-Dihydroxycholesterol. Cholest-5-ene-3beta,26-diol + [Reduced NADPH---hemoprotein reductase] + Oxygen <=> 7alpha,27-Dihydroxycholesterol + [Oxidized NADPH---hemoprotein reductase] + H2O (R07372, EC 1.14.14.23, 1.14.14.29). Catalysed by cholesterol 7alpha-monooxygenase: cyp7a1, cyp7a1b; 25/26-hydroxycholesterol 7alpha-hydroxylase: cyp7b1.
- 7alpha,27-Dihydroxycholesterol => 7alpha,26-Dihydroxy-4-cholesten-3-one. 7alpha,27-Dihydroxycholesterol + NAD+ <=> 7alpha,26-Dihydroxy-4-cholesten-3-one + NADH + H+ (R08724, EC 1.1.1.181). Catalysed by cholest-5-ene-3beta,7alpha-diol 3beta-dehydrogenase: hsd3b7.
- 3beta-Hydroxy-5-cholestenoate => 3beta,7alpha-Dihydroxy-5-cholestenoate. 3beta-Hydroxy-5-cholestenoate + Oxygen + NADPH + H+ <=> 3beta,7alpha-Dihydroxy-5-cholestenoate + NADP+ + H2O (R08727, EC 1.14.14.29). Catalysed by 25/26-hydroxycholesterol 7alpha-hydroxylase: cyp7b1.
- 3beta,7alpha-Dihydroxy-5-cholestenoate => 7alpha-Hydroxy-3-oxo-4-cholestenoate. 3beta,7alpha-Dihydroxy-5-cholestenoate + NAD+ <=> 7alpha-Hydroxy-3-oxo-4-cholestenoate + NADH + H+ (R08728, EC 1.1.1.181). Catalysed by cholest-5-ene-3beta,7alpha-diol 3beta-dehydrogenase: hsd3b7.
- 3alpha,7alpha-Dihydroxy-5beta-cholestane => 3alpha,7alpha,12alpha-Trihydroxy-5beta-cholestane. 3alpha,7alpha-Dihydroxy-5beta-cholestane + [Reduced NADPH---hemoprotein reductase] + Oxygen <=> 3alpha,7alpha,12alpha-Trihydroxy-5beta-cholestane + [Oxidized NADPH---hemoprotein reductase] + H2O (R07204, EC 1.14.14.139). Catalysed by sterol 12-alpha-hydroxylase: 137002930.

[Compounds on the reference map, across all species]
Glycine; Cholesterol; Taurine; Cholic acid; 3alpha,7alpha,12alpha-Trihydroxy-5beta-cholestan-26-al; Choloyl-CoA; Glycocholate; Chenodeoxycholate; 7alpha-Hydroxycholesterol; 3alpha,7alpha-Dihydroxy-5beta-cholestanate; 3alpha,7alpha,12alpha-Trihydroxy-5beta-cholestanoate; Taurocholate; Chenodeoxycholoyl-CoA; 3alpha,7alpha,26-Trihydroxy-5beta-cholestane; 3alpha,7alpha-Dihydroxy-5beta-cholestan-26-al; 3alpha,7alpha,12alpha,26-Tetrahydroxy-5beta-cholestane; (24E)-3alpha,7alpha-Dihydroxy-5beta-cholest-24-enoyl-CoA; (24R,25R)-3alpha,7alpha,24-Trihydroxy-5beta-cholestanoyl-CoA; 3alpha,7alpha-Dihydroxy-5beta-24-oxocholestanoyl-CoA; 7alpha-Hydroxy-5beta-cholestan-3-one; 3alpha,7alpha-Dihydroxy-5beta-cholestane; 7alpha,12alpha-Dihydroxy-5beta-cholestan-3-one; 3alpha,7alpha,12alpha-Trihydroxy-5beta-cholestane; 7alpha-Hydroxycholest-4-en-3-one; (24E)-3alpha,7alpha,12alpha-Trihydroxy-5beta-cholest-24-enoyl-CoA; Taurochenodeoxycholate; Glycochenodeoxycholate; 3alpha,7alpha,12alpha-Trihydroxy-5beta-24-oxocholestanoyl-CoA; 5beta-Cyprinolsulfate; 7alpha,27-Dihydroxycholesterol; Cerebrosterol; (24S)-Cholest-5-ene-3beta,7alpha,24-triol; 25-Hydroxycholesterol; Cholest-5-ene-3beta,7alpha,25-triol; Cholest-5-ene-3beta,26-diol; (25R)-3alpha,7alpha,12alpha-Trihydroxy-5beta-cholestan-26-oyl-CoA; (24R,25R)-3alpha,7alpha,12alpha,24-Tetrahydroxy-5beta-cholestanoyl-CoA; 7alpha,24-Dihydroxy-4-cholesten-3-one; 7alpha,25-Dihydroxy-4-cholesten-3-one; 3beta-Hydroxy-5-cholestenoate; 3beta,7alpha-Dihydroxy-5-cholestenoate; 7alpha,26-Dihydroxy-4-cholesten-3-one; 7alpha-Hydroxy-3-oxo-4-cholestenoate; 4-Cholesten-7alpha,12alpha-diol-3-one; (25S)-3alpha,7alpha,12alpha-Trihydroxy-5beta-cholestan-26-oyl-CoA; (25R)-3alpha,7alpha-Dihydroxy-5beta-cholestanoyl-CoA; (25S)-3alpha,7alpha-Dihydroxy-5beta-cholestanoyl-CoA

This pathway is Primary bile acid biosynthesis - Chanodichthys erythropterus (predatory carp).
KEGG pathway cery00120
Class: Metabolism > Lipid metabolism

Bile acids are steroid carboxylic acids derived from cholesterol in vertebrates. The primary bile acids, cholic acid and chenodeoxycholic acid, are synthesized in the liver and conjugated with taurine or glycine before secretion via bile into the intestine. The conversion from cholesterol to cholic and chenodeoxycholic acids involves four steps: 1) the initiation of synthesis by 7alpha-hydroxylation of sterol precursors, 2) further modifications to the ring structures, 3) side-chain oxidation and shortening (cleavage) by three carbons, and 4) conjugation of the bile acid with taurine or glycine.

[Related pathways]
- Steroid biosynthesis
